Organism: Tenacibaculum holothuriorum. Proteins placed by automatic annotation (unreviewed entries).

Sub-pathway: D-glyceraldehyde 3-phosphate and glycerone phosphate from D-glucose
Step 2 of 4: glucose-6-phosphate isomerase (EC 5.3.1.9). Genes: pgi (WH52_12675, A0A1Y2PBP7)
  alpha-D-glucose 6-phosphate = beta-D-fructose 6-phosphate [RHEA:11816]
Step 3 of 4: 6-phosphofructokinase (EC 2.7.1.11). Genes: pfkA (WH52_06130, A0A1Y2PF96)
  beta-D-fructose 6-phosphate + ATP = beta-D-fructose 1,6-bisphosphate + ADP + H(+) [RHEA:16109]
Step 4 of 4: fructose-bisphosphate aldolase (EC 4.1.2.13). Genes: WH52_14430 (A0A1Y2P8W3)
  beta-D-fructose 1,6-bisphosphate = D-glyceraldehyde 3-phosphate + dihydroxyacetone phosphate [RHEA:14729]

Sub-pathway: D-glyceraldehyde 3-phosphate from glycerone phosphate
Step 1 of 1: triose-phosphate isomerase (EC 5.3.1.1). Genes: tpiA (WH52_12585, A0A1Y2PC87)
  D-glyceraldehyde 3-phosphate = dihydroxyacetone phosphate [RHEA:18585]

Sub-pathway: pyruvate from D-glyceraldehyde 3-phosphate
Step 2 of 5: phosphoglycerate kinase (EC 2.7.2.3). Genes: pgk (WH52_12725, A0A1Y2P9K1)
  (2R)-3-phosphoglycerate + ATP = (2R)-3-phospho-glyceroyl phosphate + ADP [RHEA:14801]
Step 3 of 5: phosphoglycerate mutase (2,3-diphosphoglycerate-dependent) (EC 5.4.2.11); phosphoglycerate mutase (2,3-diphosphoglycerate-independent) (EC 5.4.2.12). Genes: gpmI (WH52_14040, A0A1Y2PA41)
  (2R)-2-phosphoglycerate = (2R)-3-phosphoglycerate [RHEA:15901]
Step 4 of 5: phosphopyruvate hydratase (EC 4.2.1.11). Genes: eno (WH52_06755, A0A1Y2PFJ9)
  (2R)-2-phosphoglycerate = phosphoenolpyruvate + H2O [RHEA:10164]
Step 5 of 5: pyruvate kinase (EC 2.7.1.40). Genes: WH52_03910 (A0A1Y2PFM8)
  pyruvate + ATP = phosphoenolpyruvate + ADP + H(+) [RHEA:18157]

Pathway: glycolysis (carbohydrate degradation) in Tenacibaculum holothuriorum.
